Arginine biosynthesis in Terrisporobacter hibernicus MCA3

Genome GCF_020809405.1 (Clostridia); 7 of 12 orthologous groups present.

- ArgA, N-acetylglutamate synthase (COG1246; EC 2.3.1.1): JW646_RS16585 (WP_228415708.1, 139 aa), JW646_RS17005 (WP_228415764.1, 148 aa), JW646_RS19400 (WP_228416077.1, 175 aa)
- ArgD, Acetylornithine aminotransferase (COG0160; EC 2.6.1.11): JW646_RS15355 (WP_228415582.1, 440 aa)
- ArgE, Acetylornithine deacetylase (COG0624; EC 3.5.1.16): JW646_RS02010 (WP_228416391.1, 421 aa), JW646_RS16610 (WP_228415713.1, 449 aa), JW646_RS17840 (WP_228415869.1, 452 aa)
- CarA, Carbamoylphosphate synthase small subunit (COG0505; EC 6.3.5.5): JW646_RS09680 (WP_074920270.1, 349 aa)
- CarB, Carbamoylphosphate synthase large subunit (COG0458; EC 6.3.5.5): JW646_RS09685 (WP_228417335.1, 1068 aa)
- ArgG, Argininosuccinate synthase (COG0137; EC 6.3.4.5): JW646_RS18895 (WP_228416009.1, 397 aa)
- ArgH, Argininosuccinate lyase (COG0165; EC 4.3.2.1): JW646_RS12975 (WP_228415394.1, 438 aa)
Not found in this genome: ArgJ (COG1364), ArgB (COG0548), ArgC (COG0002), ArgD (COG4992), ArgF (COG0078)
